Organism: Stappia albiluteola. Proteins placed by automatic annotation (unreviewed entries).

Sub-pathway: L-homocysteine from O-succinyl-L-homoserine
Step 1 of 1. Genes: metZ (H2509_18870, A0A839AK86)
  O-succinyl-L-homoserine + hydrogen sulfide = L-homocysteine + succinate [RHEA:27826]

Sub-pathway: L-homoserine from L-aspartate
Step 1 of 3: aspartate kinase (EC 2.7.2.4). Genes: H2509_16340 (A0A839AFR9)
  L-aspartate + ATP = 4-phospho-L-aspartate + ADP [RHEA:23776]
Step 2 of 3: aspartate-semialdehyde dehydrogenase (EC 1.2.1.11). Genes: asd (H2509_15145, A0A839AH49)
  L-aspartate 4-semialdehyde + phosphate + NADP(+) = 4-phospho-L-aspartate + NADPH + H(+) [RHEA:24284]

Sub-pathway: L-methionine from L-homocysteine (MetH route)
Step 1 of 1: methionine synthase (EC 2.1.1.13). Genes: metH (H2509_12045, A0A839AFF9)
  (6S)-5-methyl-5,6,7,8-tetrahydrofolate + L-homocysteine = (6S)-5,6,7,8-tetrahydrofolate + L-methionine [RHEA:11172]

Sub-pathway: O-acetyl-L-homoserine from L-homoserine
Step 1 of 1: homoserine O-acetyltransferase (EC 2.3.1.31). Genes: metXA (H2509_16185, A0A839AFN5)
  L-homoserine + acetyl-CoA = O-acetyl-L-homoserine + CoA [RHEA:13701]

Not placed at a step:
Other members. Genes: H2509_19515 (A0A839AK06)

Pathway: L-methionine biosynthesis via de novo pathway (amino-acid biosynthesis) in Stappia albiluteola.
